SYNRG: predicted functional interactions
Reactome functional interaction network. Organism: Homo sapiens.

- SYNRG has a predicted functional interaction (classifier score) with AFTPH (0.97), AP1B1 (0.89), AP1G1 (0.94), AP1G2 (0.91), AP1S2 (0.89), AP2B1 (0.90), APPBP2 (0.94), CLTB (0.94), COG5 (0.90), GGA1 (0.96), GGA2 (0.91), GGA3 (0.90), HEATR5B (0.89), SCAMP1 (0.91).